Urea cycle in Abyssicoccus albus

Class: Nitrogen metabolism. Proteins placed by automatic annotation (unreviewed entries).

Sub-pathway: L-ornithine and urea from L-arginine
Step 1 of 1: arginase (EC 3.5.3.1). Genes: EDD62_0010 (A0A3N5BIH8)
  L-arginine + H2O = urea + L-ornithine [RHEA:20569]
